EMBL GEMs Bacillus eiseniae FJAT 2352: Fatty acid activation
Organism: Bacillus eiseniae FJAT 2352
5 reactions and 5 genes.
The model file names no subsystems; reactions are grouped by the subsystem or pathway that their identifiers have in BiGG, VMH, KEGG or MetaCyc, so a group may be only a fragment of its pathway.

- ATP + Coenzyme A + Hexadecanoate (n-C16:0) -> AMP + Palmitoyl-CoA (n-C16:0CoA) + Diphosphate in the cytosol. Fatty acid  CoA ligase  hexadecanoate (EC 6.2.1.3), encoded by WP_066191529.1 or WP_066194413.1 or WP_066195911.1 or WP_066197545.1 or WP_066198649.1.
- ATP + Coenzyme A + Hexadecenoate (n-C16:1) -> AMP + Hexadecenoyl-CoA (n-C16:1CoA) + Diphosphate in the cytosol. Fatty acid  CoA ligase  hexadecenoate, encoded by WP_066191529.1 or WP_066194413.1 or WP_066195911.1 or WP_066198649.1.
- ATP + Coenzyme A + Octadecanoate (n-C18:0) -> AMP + Diphosphate + Stearoyl-CoA (n-C18:0CoA) in the cytosol. Fatty acid  CoA ligase  octadecanoate (EC 6.2.1.3), encoded by WP_066194413.1 or WP_066197545.1.
- ATP + Coenzyme A + Octadecenoate (n-C18:1) -> AMP + Octadecenoyl-CoA (n-C18:1CoA) + Diphosphate in the cytosol. Fatty acid  CoA ligase  octadecenoate, encoded by WP_066191529.1 or WP_066194413.1 or WP_066195911.1 or WP_066198649.1.
- ATP + Coenzyme A + Octanoate (n-C8:0) -> AMP + Octanoyl-CoA (n-C8:0CoA) + Diphosphate in the cytosol. Fatty-acid--CoA ligase (octanoate) (EC 6.2.1.3), encoded by WP_066194413.1.